Fatty acid elongation in Natronomonas moolapensis 8.8.11
Subsystem of KBase model GCF_000591055.1, a genome-scale metabolic model of Natronomonas moolapensis 8.8.11. It holds 19 reactions and 9 genes.
The model file names no subsystems; reactions are grouped by the subsystem or pathway that their identifiers have in BiGG, VMH, KEGG or MetaCyc, so a group may be only a fragment of its pathway.

1. (S)-3-Hydroxyhexadecanoyl-CoA:NAD+ oxidoreductase, EC 1.1.1.211, 1.1.1.35
   NAD + (S)-3-Hydroxyhexadecanoyl-CoA <-> NADH + H+ + 3-Oxopalmitoyl-CoA  (cytosol)
   Genes: NMLP_RS10130
   KEGG R04737

2. myristoyl-CoA:acetylCoA C-myristoyltransferase, EC 2.3.1.155, 2.3.1.16
   Acetyl-CoA + Myristoyl-CoA <-> CoA + 3-Oxopalmitoyl-CoA  (cytosol)
   Genes: NMLP_RS10980 and NMLP_RS10090 and NMLP_RS08135
   KEGG R03991

3. Hexanoyl-CoA:acetyl-CoA C-acyltransferase, EC 2.3.1.16
   Acetyl-CoA + Hexanoyl-CoA <-> CoA + 3-Oxooctanoyl-CoA  (cytosol)
   Genes: NMLP_RS10980 and NMLP_RS10090 and NMLP_RS08135
   KEGG R04747

4. (S)-Hydroxyoctanoyl-CoA:NAD+ oxidoreductase, EC 1.1.1.211, 1.1.1.35
   NAD + (S)-Hydroxyoctanoyl-CoA <-> NADH + H+ + 3-Oxooctanoyl-CoA  (cytosol)
   Genes: NMLP_RS10130
   KEGG R04745

5. (S)-Hydroxydecanoyl-CoA hydro-lyase, EC 4.2.1.17, 4.2.1.74
   (S)-Hydroxydecanoyl-CoA <-> H2O + (2E)-Decenoyl-CoA  (cytosol)
   Genes: NMLP_RS12675 and NMLP_RS11070 and NMLP_RS05750 and NMLP_RS12615 and NMLP_RS07125
   KEGG R04744

6. (S)-3-Hydroxydodecanoyl-CoA hydro-lyase, EC 4.2.1.17, 4.2.1.74
   (S)-3-Hydroxydodecanoyl-CoA <-> H2O + (2E)-Dodecenoyl-CoA  (cytosol)
   Genes: NMLP_RS12675 and NMLP_RS11070 and NMLP_RS05750 and NMLP_RS12615 and NMLP_RS07125
   KEGG R04170

7. (S)-3-Hydroxytetradecanoyl-CoA:NAD+ oxidoreductase, EC 1.1.1.211, 1.1.1.35
   NAD + (S)-3-Hydroxytetradecanoyl-CoA <-> NADH + H+ + 3-Oxotetradecanoyl-CoA  (cytosol)
   Genes: NMLP_RS10130
   KEGG R04739

8. Lauroyl-CoA:acetyl-CoA C-acyltransferase, EC 2.3.1.16
   Acetyl-CoA + Lauroyl-CoA <-> CoA + 3-Oxotetradecanoyl-CoA  (cytosol)
   Genes: NMLP_RS10980 and NMLP_RS10090 and NMLP_RS08135
   KEGG R03858

9. (S)-3-Hydroxyhexadecanoyl-CoA hydro-lyase, EC 4.2.1.17, 4.2.1.74
   (S)-3-Hydroxyhexadecanoyl-CoA <-> H2O + (2E)-Hexadecenoyl-CoA  (cytosol)
   Genes: NMLP_RS12675 and NMLP_RS11070 and NMLP_RS05750 and NMLP_RS12615 and NMLP_RS07125
   KEGG R04738

10. (S)-Hydroxydecanoyl-CoA:NAD+ oxidoreductase, EC 1.1.1.211, 1.1.1.35
   NAD + (S)-Hydroxydecanoyl-CoA <-> NADH + H+ + 3-Oxodecanoyl-CoA  (cytosol)
   Genes: NMLP_RS10130
   KEGG R04743

11. Octanoyl-CoA:acetyl-CoA C-acyltransferase, EC 2.3.1.16
   Acetyl-CoA + Octanoyl-CoA <-> CoA + 3-Oxodecanoyl-CoA  (cytosol)
   Genes: NMLP_RS10980 and NMLP_RS10090 and NMLP_RS08135
   KEGG R03778

12. (S)-Hydroxyoctanoyl-CoA hydro-lyase, EC 4.2.1.17, 4.2.1.74
   (S)-Hydroxyoctanoyl-CoA <-> H2O + (2E)-Octenoyl-CoA  (cytosol)
   Genes: NMLP_RS12675 and NMLP_RS11070 and NMLP_RS05750 and NMLP_RS12615 and NMLP_RS07125
   KEGG R04746

13. Decanoyl-CoA:acetyl-CoA C-acyltransferase, EC 2.3.1.16
   Acetyl-CoA + Decanoyl-CoA <-> CoA + 3-Oxododecanoyl-CoA  (cytosol)
   Genes: NMLP_RS10980 and NMLP_RS10090 and NMLP_RS08135
   KEGG R04742

14. (S)-3-Hydroxydodecanoyl-CoA:NAD+ oxidoreductase, EC 1.1.1.211, 1.1.1.35
   NAD + (S)-3-Hydroxydodecanoyl-CoA <-> NADH + H+ + 3-Oxododecanoyl-CoA  (cytosol)
   Genes: NMLP_RS10130
   KEGG R04741

15. (S)-Hydroxyhexanoyl-CoA:NAD+ oxidoreductase, EC 1.1.1.211, 1.1.1.35
   NAD + (S)-Hydroxyhexanoyl-CoA <-> NADH + H+ + 3-Oxohexanoyl-CoA  (cytosol)
   Genes: NMLP_RS10130
   KEGG R04748

16. butanoyl-CoA:acetyl-CoA C-butanoyltransferase, EC 2.3.1.16, 2.3.1.9
   Acetyl-CoA + Butyryl-CoA <-> CoA + 3-Oxohexanoyl-CoA  (cytosol)
   Genes: NMLP_RS10980 and NMLP_RS10090 and NMLP_RS08135
   KEGG R01177

17. (S)-3-Hydroxytetradecanoyl-CoA hydro-lyase, EC 4.2.1.17, 4.2.1.74
   (S)-3-Hydroxytetradecanoyl-CoA <-> H2O + (2E)-Tetradecenoyl-CoA  (cytosol)
   Genes: NMLP_RS12675 and NMLP_RS11070 and NMLP_RS05750 and NMLP_RS12615 and NMLP_RS07125
   KEGG R04740

18. b-ketoacyl synthetase (palmitate, n-C16:0)
   14 NADPH + Acetyl-CoA + 20 H+ + 7 Malonyl-CoA -> 6 H2O + 14 NADP + 8 CoA + 7 CO2 + Palmitate  (cytosol)

19. (S)-Hydroxyhexanoyl-CoA hydro-lyase, EC 4.2.1.-, 4.2.1.17, 4.2.1.74
   (S)-Hydroxyhexanoyl-CoA -> H2O + (2E)-Hexenoyl-CoA  (cytosol)
   KEGG R04749